Peptidyl-diphthamide biosynthesis in Nitrosotalea sinensis

Class: Protein modification. Proteins placed by automatic annotation (unreviewed entries).

Member: 2-(3-amino-3-carboxypropyl)histidine synthase (EC 2.5.1.108). Genes: NSIN_20251 (A0A2H1EFD2)
  L-histidyl-[translation elongation factor 2] + S-adenosyl-L-methionine = 2-[(3S)-amino-3-carboxypropyl]-L-histidyl-[translation elongation factor 2] + S-methyl-5'-thioadenosine + H(+) [RHEA:36783]
Other members. Genes: dph (NSIN_20607, A0A2H1EH37)
